Aminoacyl-tRNA biosynthesis - Thermotoga maritima MSB8
KEGG pathway tmw00970
Organism: Thermotoga maritima MSB8 (Prokaryotes > Bacteria > Thermotogota > Thermotoga)
Projected from a reference pathway through KEGG orthologs, so not all of it need apply to this organism.
Class: Genetic Information Processing > Translation

[Reactions]
  L-Tyrosine => L-Tyrosyl-tRNA(Tyr). ATP + L-Tyrosine + tRNA(Tyr) <=> AMP + Diphosphate + L-Tyrosyl-tRNA(Tyr) (R02918, EC 6.1.1.1). Catalysed by tyrosyl-tRNA synthetase: THMA_0488.
  L-Alanine => L-Alanyl-tRNA. ATP + L-Alanine + tRNA(Ala) <=> AMP + Diphosphate + L-Alanyl-tRNA (R03038, EC 6.1.1.7). Catalysed by alanyl-tRNA synthetase: THMA_1425, THMA_1768.
  L-Arginine => L-Arginyl-tRNA(Arg). ATP + L-Arginine + tRNA(Arg) <=> AMP + Diphosphate + L-Arginyl-tRNA(Arg) (R03646, EC 6.1.1.19). Catalysed by arginyl-tRNA synthetase: THMA_1116.
  L-Asparaginyl-tRNA(Asn) => L-Aspartyl-tRNA(Asn). L-Asparaginyl-tRNA(Asn) + L-Glutamate + Orthophosphate + ADP <=> L-Aspartyl-tRNA(Asn) + L-Glutamine + ATP + H2O (R04212, EC 6.3.5.6). Catalysed by aspartyl-tRNA(Asn)/glutamyl-tRNA(Gln) amidotransferase subunit A: gatA (THMA_1297); aspartyl-tRNA(Asn)/glutamyl-tRNA(Gln) amidotransferase subunit B: THMA_1298; aspartyl-tRNA(Asn)/glutamyl-tRNA(Gln) amidotransferase subunit C: THMA_0259.
  L-Cysteine => L-Cysteinyl-tRNA(Cys). ATP + L-Cysteine + tRNA(Cys) <=> AMP + Diphosphate + L-Cysteinyl-tRNA(Cys) (R03650, EC 6.1.1.16). Catalysed by cysteinyl-tRNA synthetase: THMA_0735; cysteinyl-tRNA synthetase, unknown class: THMA_1439.
  L-Glutamate => L-Glutamyl-tRNA(Gln). ATP + L-Glutamate + tRNA(Gln) <=> AMP + Diphosphate + L-Glutamyl-tRNA(Gln) (R03651, EC 6.1.1.24). Catalysed by nondiscriminating glutamyl-tRNA synthetase: THMA_1376.
  Glutaminyl-tRNA => L-Glutamyl-tRNA(Gln). Glutaminyl-tRNA + L-Glutamate + Orthophosphate + ADP <=> L-Glutamyl-tRNA(Gln) + L-Glutamine + ATP + H2O (R03905, EC 6.3.5.7). Catalysed by aspartyl-tRNA(Asn)/glutamyl-tRNA(Gln) amidotransferase subunit A: gatA; aspartyl-tRNA(Asn)/glutamyl-tRNA(Gln) amidotransferase subunit B: THMA_1298; aspartyl-tRNA(Asn)/glutamyl-tRNA(Gln) amidotransferase subunit C: THMA_0259.
  Glycine => Glycyl-tRNA(Gly). ATP + Glycine + tRNA(Gly) <=> AMP + Diphosphate + Glycyl-tRNA(Gly) (R03654, EC 6.1.1.14). Catalysed by glycyl-tRNA synthetase alpha chain: THMA_0223; glycyl-tRNA synthetase beta chain: THMA_0224.
  L-Histidine => L-Histidyl-tRNA(His). ATP + L-Histidine + tRNA(His) <=> AMP + Diphosphate + L-Histidyl-tRNA(His) (R03655, EC 6.1.1.21). Catalysed by histidyl-tRNA synthetase: THMA_1113, THMA_1065.
  L-Isoleucine => L-Isoleucyl-tRNA(Ile). ATP + L-Isoleucine + tRNA(Ile) <=> AMP + Diphosphate + L-Isoleucyl-tRNA(Ile) (R03656, EC 6.1.1.5). Catalysed by isoleucyl-tRNA synthetase: ileS (THMA_1386).
  L-Leucine => L-Leucyl-tRNA. ATP + L-Leucine + tRNA(Leu) <=> AMP + Diphosphate + L-Leucyl-tRNA (R03657, EC 6.1.1.4). Catalysed by leucyl-tRNA synthetase: leuS (THMA_0164).
  L-Lysine => L-Lysyl-tRNA. ATP + L-Lysine + tRNA(Lys) <=> AMP + Diphosphate + L-Lysyl-tRNA (R03658, EC 6.1.1.6). Catalysed by lysyl-tRNA synthetase, class II: THMA_1747.
  L-Methionine => L-Methionyl-tRNA. ATP + L-Methionine + tRNA(Met) <=> AMP + Diphosphate + L-Methionyl-tRNA (R03659, EC 6.1.1.10). Catalysed by methionyl-tRNA synthetase: THMA_1107.
  L-Methionyl-tRNA + 10-Formyltetrahydrofolate <=> Tetrahydrofolate + N-Formylmethionyl-tRNA (R03940, EC 2.1.2.9). Catalysed by methionyl-tRNA formyltransferase: THMA_0541.
  L-Phenylalanine => L-Phenylalanyl-tRNA(Phe). ATP + L-Phenylalanine + tRNA(Phe) <=> AMP + Diphosphate + L-Phenylalanyl-tRNA(Phe) (R03660, EC 6.1.1.20). Catalysed by phenylalanyl-tRNA synthetase alpha chain: pheS (THMA_0842); phenylalanyl-tRNA synthetase beta chain: THMA_0843.
  L-Proline => L-Prolyl-tRNA(Pro). ATP + L-Proline + tRNA(Pro) <=> AMP + Diphosphate + L-Prolyl-tRNA(Pro) (R03661, EC 6.1.1.15). Catalysed by prolyl-tRNA synthetase: THMA_0526.
  L-Serine => L-Seryl-tRNA(Ser). ATP + L-Serine + tRNA(Ser) <=> AMP + Diphosphate + L-Seryl-tRNA(Ser) (R03662, EC 6.1.1.11). Catalysed by seryl-tRNA synthetase: THMA_1406.
  L-Threonine => L-Threonyl-tRNA(Thr). ATP + L-Threonine + tRNA(Thr) <=> AMP + Diphosphate + L-Threonyl-tRNA(Thr) (R03663, EC 6.1.1.3). Catalysed by threonyl-tRNA synthetase: THMA_0758.
  L-Tryptophan => L-Tryptophanyl-tRNA(Trp). ATP + L-Tryptophan + tRNA(Trp) <=> AMP + Diphosphate + L-Tryptophanyl-tRNA(Trp) (R03664, EC 6.1.1.2). Catalysed by tryptophanyl-tRNA synthetase: THMA_0505.
  L-Valine => L-Valyl-tRNA(Val). ATP + L-Valine + tRNA(Val) <=> AMP + Diphosphate + L-Valyl-tRNA(Val) (R03665, EC 6.1.1.9). Catalysed by valyl-tRNA synthetase: THMA_1862.
  L-Aspartate => L-Aspartyl-tRNA(Asp). tRNA(Asp) + L-Aspartate + ATP <=> L-Aspartyl-tRNA(Asp) + Diphosphate + AMP (R05577, EC 6.1.1.12). Catalysed by aspartyl-tRNA synthetase: THMA_1471.
  L-Glutamate => L-Glutamyl-tRNA(Glu). tRNA(Glu) + L-Glutamate + ATP <=> L-Glutamyl-tRNA(Glu) + Diphosphate + AMP (R05578, EC 6.1.1.17, 6.1.1.24). Catalysed by glutamyl-tRNA synthetase: THMA_1925; nondiscriminating glutamyl-tRNA synthetase: THMA_1376.
  L-Serine => L-Seryl-tRNA(Sec). ATP + L-Serine + tRNA(Sec) <=> AMP + Diphosphate + L-Seryl-tRNA(Sec) (R08218, EC 6.1.1.11). Catalysed by seryl-tRNA synthetase: THMA_1406.

[Other genes on the map]
  THMA_0189: tRNA-Ala [K14218]
  THMA_1627: tRNA-Ala [K14218]
  THMA_0177: tRNA-Ala [K14218]
  THMA_0202: tRNA-Arg [K14219]
  THMA_0197: tRNA-Arg [K14219]
  THMA_0195: tRNA-Arg [K14219]
  THMA_1579: tRNA-Arg [K14219]
  THMA_1628: tRNA-Arg [K14219]
  THMA_1214: tRNA-Asn [K14220]
  THMA_1804: tRNA-Asp [K14221]
  THMA_1401: tRNA-Cys [K14222]
  THMA_0770: tRNA-Gln [K14223]
  THMA_0404: tRNA-Gln [K14223]
  THMA_1712: tRNA-Glu [K14224]
  THMA_1832: tRNA-Glu [K14224]
  THMA_0492: tRNA-Gly [K14225]
  THMA_1368: tRNA-Gly [K14225]
  THMA_0198: tRNA-Gly [K14225]
  THMA_0196: tRNA-His [K14226]
  THMA_0176: tRNA-Ile [K14227]
  THMA_0493: tRNA-Leu [K14228]
  THMA_1418: tRNA-Leu [K14228]
  THMA_1393: tRNA-Leu [K14228]
  THMA_0837: tRNA-Leu [K14228]
  THMA_0873: tRNA-Leu [K14228]
  THMA_0494: tRNA-Lys [K14229]
  THMA_1629: tRNA-Lys [K14229]
  THMA_1367: tRNA-Met [K14230]
  THMA_0457: tRNA-Met [K14230]
  THMA_0456: tRNA-Met [K14230]
  THMA_1625: tRNA-Phe [K14231]
  THMA_0139: tRNA-Pro [K14232]
  THMA_1267: tRNA-Pro [K14232]
  THMA_1713: tRNA-Pro [K14232]
  THMA_1823: tRNA-Ser [K14233]
  THMA_0841: tRNA-Ser [K14233]
  THMA_0485: tRNA-Ser [K14233]
  THMA_0201: tRNA-Ser [K14233]
  THMA_0593: tRNA-Thr [K14234]
  THMA_0458: tRNA-Thr [K14234]
  THMA_0335: tRNA-Thr [K14234]
  THMA_0461: tRNA-Trp [K14235]
  THMA_0459: tRNA-Tyr [K14236]
  THMA_1417: tRNA-Val [K14237]
  THMA_1445: tRNA-Val [K14237]
  THMA_1624: tRNA-Val [K14237]
